Lipoprotein biosynthesis (signal peptide cleavage) in Pseudoxanthomonas dokdonensis

Class: Protein modification. Proteins placed by automatic annotation (unreviewed entries).

Other members. Genes: lspA (ABB29_11125, A0A0R0CTZ7)
